Organism: Paracoccus denitrificans PD1222. Proteins placed by automatic annotation (unreviewed entries).

Other members. Genes: efp (Pden_1655, A1B2K8), efp (Pden_2743, A1B5N3)

Pathway: polypeptide chain elongation (protein biosynthesis) in Paracoccus denitrificans PD1222.
